Protoheme biosynthesis in Streptomyces griseoluteus

Class: Porphyrin-containing compound metabolism. Proteins placed by automatic annotation (unreviewed entries).

Member: coproporphyrinogen III oxidase (coproporphyrin-forming) (EC 1.3.3.15). Genes: hemG (E5082_18505, A0A4Z1DJU5)
  coproporphyrinogen III + 3 O2 = coproporphyrin III + 3 H2O2 [RHEA:43436]
Member: coproporphyrin ferrochelatase (EC 4.99.1.9). Genes: cpfC (E5082_17720, A0A4Z1DFT5)
  Fe-coproporphyrin III + 2 H(+) = coproporphyrin III + Fe(2+) [RHEA:49572]
